Organism: Samsonia erythrinae. Proteins placed by automatic annotation (unreviewed entries).

Sub-pathway: KDO(2)-lipid A from CMP-3-deoxy-D-manno-octulosonate and lipid IV(A)
Step 3 of 4: Kdo2-lipid IVA acyltransferase (EC 2.3.1.241). Genes: lpxL (EDC54_10396, A0A4R3VQA5)
  an alpha-Kdo-(2->4)-alpha-Kdo-(2->6)-lipid IVA + a fatty acyl-[ACP] = an alpha-Kdo-(2->4)-alpha-Kdo-(2->6)-(acyl)-lipid IVA + holo-[ACP] [RHEA:69396]
Step 4 of 4: acyl-Kdo2-lipid IVA acyltransferase (EC 2.3.1.243). Genes: lpxM (EDC54_10314, A0A4R3VQ31)
  an alpha-Kdo-(2->4)-alpha-Kdo-(2->6)-(acyl)-lipid IVA + a fatty acyl-[ACP] = an alpha-Kdo-(2->4)-alpha-Kdo-(2->6)-lipid A + holo-[ACP] [RHEA:69400]

Not placed at a step:
Other members. Genes: acpP (EDC54_10376, A0A4R3VP46)

Pathway: KDO(2)-lipid A biosynthesis (glycolipid biosynthesis) in Samsonia erythrinae.
